A KEGG organism pathway
Organism: Colwellia psychrerythraea (Prokaryotes > Bacteria > other Gammaproteobacteria > Colwellia)
Genes are placed on KEGG's reference pathway by orthology. The organism may not use every step.

## Reactions
  Cyclohexane-1-carboxylate => trans-4-Hydroxycyclohexanecarboxylate. Cyclohexane-1-carboxylate + 2 Reduced ferredoxin + Oxygen + 2 H+ <=> trans-4-Hydroxycyclohexanecarboxylate + 2 Oxidized ferredoxin + H2O (R13327, EC 1.14.15.40). Catalysed by ferredoxin, 2Fe-2S: CPS_1137.
  2-Hydroxymuconate <=> gamma-Oxalocrotonate (R03966, EC 5.3.2.6). Catalysed by 4-oxalocrotonate tautomerase: dmpI (CPS_2671).
  3-Oxoadipate => 3-Oxoadipyl-CoA. Succinyl-CoA + 3-Oxoadipate <=> Succinate + 3-Oxoadipyl-CoA (R02990, EC 2.8.3.6). Catalysed by 3-oxoadipate CoA-transferase, alpha subunit: pcaI (CPS_3591); 3-oxoadipate CoA-transferase, beta subunit: pcaJ (CPS_3592).
  3-Oxoadipyl-CoA => Succinyl-CoA + Acetyl-CoA. Succinyl-CoA + Acetyl-CoA <=> CoA + 3-Oxoadipyl-CoA (R00829, EC 2.3.1.16, 2.3.1.174). Catalysed by acetyl-CoA acyltransferase: fadA (CPS_0392), fadI (CPS_3157); 3-oxoadipyl-CoA thiolase: pcaF (CPS_3594).
  2-Carboxy-2,5-dihydro-5-oxofuran-2-acetate <=> 2-Oxo-2,3-dihydrofuran-5-acetate. 2-Carboxy-2,5-dihydro-5-oxofuran-2-acetate <=> 2-Oxo-2,3-dihydrofuran-5-acetate + CO2 (R03470, EC 4.1.1.44). Catalysed by 4-carboxymuconolactone decarboxylase: pcaC (CPS_1326), CPS_3139.
  3-Hydroxypimeloyl-CoA => 3-Oxopimeloyl-CoA. 3-Hydroxypimeloyl-CoA + NAD+ <=> 3-Oxopimeloyl-CoA + NADH + H+ (R05305, EC 1.1.1.35). Catalysed by 3-hydroxyacyl-CoA dehydrogenase / enoyl-CoA hydratase / 3-hydroxybutyryl-CoA epimerase: fadJ (CPS_3156); 3-hydroxyacyl-CoA dehydrogenase / enoyl-CoA hydratase / 3-hydroxybutyryl-CoA epimerase / enoyl-CoA isomerase: fadB (CPS_0393).
  3-Oxopimeloyl-CoA => Glutaryl-CoA. 3-Oxopimeloyl-CoA + CoA <=> Glutaryl-CoA + Acetyl-CoA (R05586, EC 2.3.1.16). Catalysed by acetyl-CoA acyltransferase: fadA, fadI.
  Glutaryl-CoA => Crotonoyl-CoA. Glutaryl-CoA + Electron-transferring flavoprotein <=> Crotonoyl-CoA + Reduced electron-transferring flavoprotein + CO2 (R02488, EC 1.3.8.6). Catalysed by glutaryl-CoA dehydrogenase: gcdH (CPS_4667).
  Crotonoyl-CoA => (S)-3-Hydroxybutanoyl-CoA. (S)-3-Hydroxybutanoyl-CoA <=> Crotonoyl-CoA + H2O (R03026, EC 4.2.1.17). Catalysed by 3-hydroxyacyl-CoA dehydrogenase / enoyl-CoA hydratase / 3-hydroxybutyryl-CoA epimerase: fadJ; 3-hydroxyacyl-CoA dehydrogenase / enoyl-CoA hydratase / 3-hydroxybutyryl-CoA epimerase / enoyl-CoA isomerase: fadB.
  Acetoacetyl-CoA => Acetyl-CoA. 2 Acetyl-CoA <=> CoA + Acetoacetyl-CoA (R00238, EC 2.3.1.16, 2.3.1.9). Catalysed by acetyl-CoA C-acetyltransferase: CPS_1605, CPS_2626; acetyl-CoA acyltransferase: fadA, fadI.
  Glutaconyl-1-CoA => Crotonoyl-CoA. Glutaconyl-1-CoA <=> Crotonoyl-CoA + CO2 (R03028, EC 1.3.8.6, 7.2.4.5). Catalysed by carboxybiotin decarboxylase: oadB (CPS_1050).

## Compounds on the reference map, across all species
Pyruvate; Acetyl-CoA; Oxaloacetate; Acetaldehyde; Catechol; Succinyl-CoA; Phenol; 4-Hydroxybenzoate; Benzoate; 2,3-Dihydroxybenzoate; 3,4-Dihydroxybenzoate; Acetoacetyl-CoA; Benzoyl-CoA; Glutaryl-CoA; Hydroquinone; 3-Hydroxybenzoate; 2-Hydroxy-2,4-pentadienoate; 2,5-Dihydroxybenzoate; 2-Hydroxymuconate semialdehyde; 3-Oxoadipate; Crotonoyl-CoA; Pimeloyl-CoA; (S)-3-Hydroxybutanoyl-CoA; 3-Carboxy-cis,cis-muconate; 2-Carboxy-2,5-dihydro-5-oxofuran-2-acetate; Benzene; Resorcinol; 2-Maleylacetate; 3-Oxoadipyl-CoA; Glutaconyl-1-CoA; cis,cis-Muconate; 2-Hydroxymuconate; 4-Methoxybenzoate; Benzene-1,2,4-triol; 4-Hydroxybenzoyl-CoA; gamma-Oxalocrotonate; 2-Oxo-2,3-dihydrofuran-5-acetate; 4-Hydroxy-2-oxopentanoate; 2-Pyrone-4,6-dicarboxylate; 3-Hydroxy-cis,cis-muconate; 4-Oxocyclohexanecarboxylate; cis-1,2-Dihydrobenzene-1,2-diol; 4-Carboxy-4-hydroxy-2-oxoadipate; (1E,3E)-4-Hydroxybuta-1,3-diene-1,2,4-tricarboxylate; trans-4-Hydroxycyclohexanecarboxylate; (1E)-4-Oxobut-1-ene-1,2,4-tricarboxylate; 3-Carboxy-2-hydroxymuconate semialdehyde; 4-Carboxy-2-hydroxymuconate semialdehyde; 3-Carboxy-2,5-dihydro-5-oxofuran-2-acetate; 2-Hydroxy-2-hydropyrone-4,6-dicarboxylate; Parapyruvate; 4-Methylene-2-oxoglutarate; (1R,6S)-1,6-Dihydroxycyclohexa-2,4-diene-1-carboxylate; Cyclohexa-1,5-diene-1-carbonyl-CoA; 2-Aminobenzenesulfonate; 3-Sulfocatechol; 3-Hydroxypimeloyl-CoA; 3-Oxopimeloyl-CoA; 6-Carboxyhex-2-enoyl-CoA; 6-Hydroxycyclohex-1-ene-1-carbonyl-CoA; Cyclohexa-2,5-diene-1-carbonyl-CoA; Cyclohexa-1,4-diene-1-carbonyl-CoA; Cyclohex-1-ene-1-carbonyl-CoA; 2-Hydroxycyclohexane-1-carbonyl-CoA; 2-Oxocyclohexane-1-carbonyl-CoA; 6-Oxocyclohex-1-ene-1-carbonyl-CoA; Cyclohexane-1-carboxylate; Cyclohexane-1-carbonyl-CoA; 5-Carboxy-2-pentenoyl-CoA; (S)-5-Oxo-2,5-dihydrofuran-2-acetate; 3,4-Didehydroadipyl-CoA; 3,4-Didehydroadipyl-CoA semialdehyde; 2,3-Epoxy-2,3-dihydrobenzoyl-CoA; 2,6-Dihydroxybenzoate; cis-4-Hydroxycyclohexane-1-carboxylate; 4-Oxocyclohex-2-ene-1-carboxylate; 4-Oxocyclohex-2,5-dienecarboxylate

The pathway described above: Benzoate degradation - Colwellia psychrerythraea
KEGG pathway cps00362
Class: Metabolism > Xenobiotics biodegradation and metabolism

## Related pathways
  Glycolysis / Gluconeogenesis; Citrate cycle (TCA cycle); Tyrosine metabolism; Phenylalanine metabolism; Chlorocyclohexane and chlorobenzene degradation; Aminobenzoate degradation; Folate biosynthesis
